Fe-Mo cofactor biosynthesis in Methanothrix thermoacetophila PT

Class: Cofactor biosynthesis. Proteins placed by automatic annotation (unreviewed entries).

Other members. Genes: Mthe_0422 (A0B690)
